A KEGG organism pathway
Organism: Marinobacter psychrophilus (Prokaryotes > Bacteria > other Gammaproteobacteria > Marinobacter)
Genes are placed on KEGG's reference pathway by orthology. The organism may not use every step.

## Reaction sequence 1
1. Oxaloacetate + Propanoyl-CoA <=> 2-Methylcitrate. 2-Methylcitrate + CoA <=> Propanoyl-CoA + Oxaloacetate + H2O (R00931, EC 2.3.3.5). Catalysed by 2-methylcitrate synthase: ABA45_10485.
2. 2-Methylcitrate => 2-Methyl-trans-aconitate. 2-Methylcitrate <=> 2-Methyl-trans-aconitate + H2O (R11263, EC 4.2.1.117). Catalysed by 2-methylcitrate dehydratase (2-methyl-trans-aconitate forming): ABA45_10480.
3. 2-Methyl-trans-aconitate <=> (Z)-But-2-ene-1,2,3-tricarboxylate (R11264, EC 5.3.3.-). Catalysed by 2-methylaconitate isomerase: ABA45_10475.
* Alternative to steps 2-3: 2-Methylcitrate => (Z)-But-2-ene-1,2,3-tricarboxylate. 2-Methylcitrate <=> (Z)-But-2-ene-1,2,3-tricarboxylate + H2O (R04424, EC 4.2.1.79). Catalysed by 2-methylcitrate dehydratase: prpD (ABA45_10470).
4. (Z)-But-2-ene-1,2,3-tricarboxylate <=> (2S,3R)-3-Hydroxybutane-1,2,3-tricarboxylate. (2S,3R)-3-Hydroxybutane-1,2,3-tricarboxylate <=> (Z)-But-2-ene-1,2,3-tricarboxylate + H2O (R04425, EC 4.2.1.99). Catalysed by aconitate hydratase 2 / 2-methylisocitrate dehydratase: ABA45_11540; aconitate hydratase A / 2-methylisocitrate dehydratase: ABA45_17070.
5. (2S,3R)-3-Hydroxybutane-1,2,3-tricarboxylate <=> Succinate. (2S,3R)-3-Hydroxybutane-1,2,3-tricarboxylate <=> Pyruvate + Succinate (R00409, EC 4.1.3.30). Catalysed by isocitrate/methylisocitrate lyase: ABA45_16440; methylisocitrate lyase: prpB (ABA45_10490).
6. Succinate => Fumarate. Quinone + Succinate <=> Hydroquinone + Fumarate (R02164, EC 1.3.5.1). Catalysed by succinate dehydrogenase flavoprotein subunit: sdhA (ABA45_08160); succinate dehydrogenase iron-sulfur subunit: sdhB (ABA45_08165); succinate dehydrogenase cytochrome b subunit: ABA45_08150; succinate dehydrogenase membrane anchor subunit: ABA45_08155.
7. Fumarate => (S)-Malate. (S)-Malate <=> Fumarate + H2O (R01082, EC 4.2.1.2). Catalysed by fumarate hydratase, class I: ABA45_05905; fumarate hydratase, class II: aspA (ABA45_16225).
8. (S)-Malate => Oxaloacetate. (S)-Malate + Quinone <=> Oxaloacetate + Hydroquinone (R00361, EC 1.1.5.4). Catalysed by malate dehydrogenase (quinone): ABA45_09310, ABA45_16205.

## Reaction sequence 2 (genes listed for only part of it)
1. S,S-Dimethyl-beta-propiothetin => Dimethyl sulfide + 3-Hydroxypropanoate. Reaction R13452. No gene is listed for this step.
2. 3-Hydroxypropanoate <=> 3-Oxopropanoate (R13457). Catalysed by 3-hydroxypropionate dehydrogenase: ABA45_09720, ABA45_16180.
3. 3-Oxopropanoate => Acetyl-CoA. 3-Oxopropanoate + CoA + NAD+ <=> Acetyl-CoA + CO2 + NADH + H+ (R00705, EC 1.2.1.18, 1.2.1.27). Catalysed by malonate-semialdehyde dehydrogenase (acetylating) / methylmalonate-semialdehyde dehydrogenase: ABA45_12260, ABA45_16185. Alternatively: 3-Oxopropanoate + CoA + NADP+ <=> Acetyl-CoA + CO2 + NADPH + H+ (R00706, EC 1.2.1.18). Catalysed by malonate-semialdehyde dehydrogenase (acetylating) / methylmalonate-semialdehyde dehydrogenase: ABA45_12260, ABA45_16185.

## Further reactions
* Propenoyl-CoA <=> 3-Hydroxypropionyl-CoA. 3-Hydroxypropionyl-CoA <=> Propenoyl-CoA + H2O (R03045, EC 4.2.1.17). Catalysed by enoyl-CoA hydratase: ABA45_15595; 3-hydroxyacyl-CoA dehydrogenase / enoyl-CoA hydratase / 3-hydroxybutyryl-CoA epimerase / enoyl-CoA isomerase: fadB (ABA45_08125).
* Propanoyl-CoA <=> Propionyladenylate. Propionyladenylate + CoA <=> AMP + Propanoyl-CoA (R00926, EC 6.2.1.1, 6.2.1.17). Catalysed by acetyl-CoA synthetase: ABA45_12220, ABA45_12430; propionyl-CoA synthetase: prpE (ABA45_11005).
* Propionyladenylate <=> Propanoate. ATP + Propanoate <=> Diphosphate + Propionyladenylate (R01354, EC 6.2.1.1, 6.2.1.17). Catalysed by acetyl-CoA synthetase: ABA45_12220, ABA45_12430; propionyl-CoA synthetase: prpE.
* Propanoate <=> Propanoyl-CoA. ATP + Propanoate + CoA <=> ADP + Orthophosphate + Propanoyl-CoA (R00920, EC 6.2.1.13). Catalysed by acetate---CoA ligase (ADP-forming): ABA45_05225.
* Propanoyl phosphate <=> Propanoyl-CoA. Propanoyl-CoA + Orthophosphate <=> Propanoyl phosphate + CoA (R00921, EC 2.3.1.8). Catalysed by phosphate acetyltransferase: ABA45_08055.
* Thiamin diphosphate + 2-Oxobutanoate => 2-(alpha-Hydroxypropyl)thiamine diphosphate. 2-Oxobutanoate + Thiamin diphosphate <=> 2-(alpha-Hydroxypropyl)thiamine diphosphate + CO2 (R10996, EC 1.2.4.4). Catalysed by 2-oxoisovalerate dehydrogenase E1 component subunit alpha: ABA45_13510; 2-oxoisovalerate dehydrogenase E1 component subunit beta: ABA45_13515.
* 2-(alpha-Hydroxypropyl)thiamine diphosphate + Enzyme N6-(lipoyl)lysine <=> Enzyme N6-(S-propyldihydrolipoyl)lysine + Thiamin diphosphate (R10997, EC 1.2.4.4). Catalysed by 2-oxoisovalerate dehydrogenase E1 component subunit alpha: ABA45_13510; 2-oxoisovalerate dehydrogenase E1 component subunit beta: ABA45_13515.
* Enzyme N6-(S-propyldihydrolipoyl)lysine => Enzyme N6-(dihydrolipoyl)lysine + Propanoyl-CoA. Propanoyl-CoA + Enzyme N6-(dihydrolipoyl)lysine <=> CoA + Enzyme N6-(S-propyldihydrolipoyl)lysine (R10998, EC 2.3.1.168). Catalysed by 2-oxoisovalerate dehydrogenase E2 component (dihydrolipoyl transacylase): ABA45_13520.
* Enzyme N6-(dihydrolipoyl)lysine => Enzyme N6-(lipoyl)lysine. Enzyme N6-(dihydrolipoyl)lysine + NAD+ <=> Enzyme N6-(lipoyl)lysine + NADH + H+ (R07618, EC 1.8.1.4). Catalysed by dihydrolipoyl dehydrogenase: ABA45_08180, ABA45_16485.
* Propanoate <=> Propanoyl phosphate. ATP + Propanoate <=> ADP + Propanoyl phosphate (R01353, EC 2.7.2.1). Catalysed by acetate kinase: ABA45_08060.
* Propenoyl-CoA => Propanoyl-CoA. Propanoyl-CoA + NADP+ <=> Propenoyl-CoA + NADPH + H+ (R00919, EC 1.3.1.-). Catalysed by acrylyl-CoA reductase (NADPH): ABA45_09930.
* beta-Alanine <=> 3-Oxopropanoate. beta-Alanine + 2-Oxoglutarate <=> 3-Oxopropanoate + L-Glutamate (R00908, EC 2.6.1.19). Catalysed by 4-aminobutyrate aminotransferase / (S)-3-amino-2-methylpropionate transaminase / 5-aminovalerate transaminase: ABA45_00035, ABA45_01835.
* Acetyl-CoA => Malonyl-CoA. ATP + Acetyl-CoA + HCO3- <=> ADP + Orthophosphate + Malonyl-CoA (R00742, EC 6.4.1.2). Catalysed by acetyl-CoA carboxylase, biotin carboxylase subunit: ABA45_16390; acetyl-CoA carboxylase carboxyl transferase subunit alpha: ABA45_06660; acetyl-CoA carboxylase carboxyl transferase subunit beta: ABA45_10060; acetyl-CoA carboxylase biotin carboxyl carrier protein: ABA45_16385.
* (S)-Methylmalonate semialdehyde => Propanoyl-CoA. (S)-Methylmalonate semialdehyde + CoA + NAD+ <=> Propanoyl-CoA + CO2 + NADH + H+ (R00935, EC 1.2.1.27). Catalysed by malonate-semialdehyde dehydrogenase (acetylating) / methylmalonate-semialdehyde dehydrogenase: ABA45_12260, ABA45_16185.
* Succinate <=> Succinyl-CoA. ATP + Succinate + CoA <=> ADP + Orthophosphate + Succinyl-CoA (R00405, EC 6.2.1.5). Catalysed by succinyl-CoA synthetase alpha subunit: ABA45_08190.
* Methylglyoxal => Hydroxyacetone. Methylglyoxal + NADPH + H+ <=> Hydroxyacetone + NADP+ (R02528, EC 1.1.1.-). Catalysed by NADP-dependent alcohol dehydrogenase: ABA45_05605.

This pathway is Propanoate metabolism - Marinobacter psychrophilus.
KEGG pathway mpq00640
Class: Metabolism > Carbohydrate metabolism

## Modules complete in this genome
* Methylcitrate cycle (M00982)
